5-phospho-alpha-D-ribose 1-diphosphate biosynthesis in Pigmentiphaga litoralis

Class: Metabolic intermediate biosynthesis. Proteins placed by automatic annotation (unreviewed entries).

Sub-pathway: 5-phospho-alpha-D-ribose 1-diphosphate from D-ribose 5-phosphate (route I)
Step 1 of 1: ribose-phosphate diphosphokinase (EC 2.7.6.1). Genes: prs (FHW18_000065, A0A7Y9IR62)
  D-ribose 5-phosphate + ATP = 5-phospho-alpha-D-ribose 1-diphosphate + AMP + H(+) [RHEA:15609]
